Arginine biosynthesis - Shewanella oneidensis
KEGG pathway son00220
Organism: Shewanella oneidensis (Prokaryotes > Bacteria > other Gammaproteobacteria > Shewanella)
The steps and any description are KEGG's general ones. This genome's genes are matched to them by orthology.
Class: Metabolism > Amino acid metabolism

Arginine biosynthesis, ornithine => arginine (module M00844, complete in this genome):
(1) Carbamoyl phosphate + L-Ornithine => L-Citrulline. Carbamoyl phosphate + L-Ornithine <=> Orthophosphate + L-Citrulline (R01398, EC 2.1.3.3). Catalysed by ornithine carbamoyltransferase: argF (SO_0277).
(2) L-Citrulline + L-Aspartate => N-(L-Arginino)succinate. ATP + L-Citrulline + L-Aspartate <=> AMP + Diphosphate + N-(L-Arginino)succinate (R01954, EC 6.3.4.5). Catalysed by argininosuccinate synthase: argG (SO_0278).
(3) N-(L-Arginino)succinate => L-Arginine + Fumarate. N-(L-Arginino)succinate <=> Fumarate + L-Arginine (R01086, EC 4.3.2.1). Catalysed by argininosuccinate lyase: argH (SO_0279).

Arginine biosynthesis, glutamate => acetylcitrulline => arginine (module M00845, partly present):
(1) L-Glutamate => N-Acetyl-L-glutamate. Acetyl-CoA + L-Glutamate <=> CoA + N-Acetyl-L-glutamate (R00259, EC 2.3.1.1). Catalysed by amino-acid N-acetyltransferase: argA (SO_4245).
(2) N-Acetyl-L-glutamate => N-Acetyl-L-glutamate 5-phosphate. ATP + N-Acetyl-L-glutamate <=> ADP + N-Acetyl-L-glutamate 5-phosphate (R02649, EC 2.7.2.8). Catalysed by acetylglutamate kinase: argB (SO_0276).
(3) N-Acetyl-L-glutamate 5-phosphate => N-Acetyl-L-glutamate 5-semialdehyde. N-Acetyl-L-glutamate 5-semialdehyde + Orthophosphate + NADP+ <=> N-Acetyl-L-glutamate 5-phosphate + NADPH + H+ (R03443, EC 1.2.1.38). Catalysed by N-acetyl-gamma-glutamyl-phosphate reductase: argC (SO_0275).
(4) N-Acetyl-L-glutamate 5-semialdehyde => N-Acetylornithine. N-Acetylornithine + 2-Oxoglutarate <=> N-Acetyl-L-glutamate 5-semialdehyde + L-Glutamate (R02283, EC 2.6.1.11). Catalysed by acetylornithine/N-succinyldiaminopimelate aminotransferase: argD (SO_0617).
(5) N-Acetylornithine + Carbamoyl phosphate => N-Acetyl-L-citrulline. Reaction R07245. No gene is listed for this step.
(6) N-Acetyl-L-citrulline => L-Citrulline. Reaction R09107. No gene is listed for this step.
(7) L-Citrulline + L-Aspartate => N-(L-Arginino)succinate. Reaction R01954 (argG), as in step 2 of module M00844.
(8) N-(L-Arginino)succinate => L-Arginine + Fumarate. Reaction R01086 (argH), as in step 3 of module M00844.

Ornithine-ammonia cycle (module M00978, partly present):
(1) Ammonia => L-Glutamine. ATP + L-Glutamate + Ammonia <=> ADP + Orthophosphate + L-Glutamine (R00253, EC 6.3.1.2). Catalysed by glutamine synthetase: puuA (SO_1268), glnA (SO_4410).
(2) L-Glutamine => Carbamoyl phosphate. 2 ATP + L-Glutamine + HCO3- + H2O <=> 2 ADP + Orthophosphate + L-Glutamate + Carbamoyl phosphate (R00575, EC 6.3.5.5). Catalysed by carbamoyl-phosphate synthase large subunit: carB (SO_1142); carbamoyl-phosphate synthase small subunit: carA (SO_1141).
(3) Carbamoyl phosphate => L-Citrulline. Reaction R01398 (argF), as in step 1 of module M00844.
(4) L-Citrulline => N-(L-Arginino)succinate. Reaction R01954 (argG), as in step 2 of module M00844.
(5) N-(L-Arginino)succinate => L-Arginine. Reaction R01086 (argH), as in step 3 of module M00844.
(6) L-Arginine => CO2 + Ammonia. Reaction R13308. No gene is listed for this step.

Further reactions:
L-Glutamate <=> Ammonia. L-Glutamate + NAD+ + H2O <=> 2-Oxoglutarate + Ammonia + NADH + H+ (R00243, EC 1.4.1.2). Catalysed by glutamate dehydrogenase: gdh (SO_2593).
L-Glutamine => Ammonia. L-Glutamine + H2O <=> L-Glutamate + Ammonia (R00256, EC 3.5.1.2, 6.3.5.5). Catalysed by glutaminase: glsA (SO_3365); carbamoyl-phosphate synthase large subunit: carB; carbamoyl-phosphate synthase small subunit: carA.
2-Oxoglutarate => L-Glutamate. L-Alanine + 2-Oxoglutarate <=> Pyruvate + L-Glutamate (R00258, EC 2.6.1.2). Catalysed by alanine-synthesizing transaminase: yfbQ (SO_2483).
2-Oxoglutarate => L-Glutamate. L-Aspartate + 2-Oxoglutarate <=> Oxaloacetate + L-Glutamate (R00355, EC 2.6.1.1). Catalysed by aspartate aminotransferase: aspC (SO_2406).

Compounds on the reference map, across all species:
CO2; Ammonia; L-Glutamate; 2-Oxoglutarate; L-Aspartate; L-Arginine; L-Glutamine; L-Ornithine; Urea; Fumarate; Carbamoyl phosphate; HCO3-; L-Citrulline; N-Acetylornithine; N-Acetyl-L-glutamate; Urea-1-carboxylate; N-Acetyl-L-glutamate 5-semialdehyde; N-(L-Arginino)succinate; N-Acetyl-L-glutamate 5-phosphate; N-Acetyl-L-citrulline; LysW-L-glutamate; LysW-L-glutamyl 5-phosphate; LysW-L-glutamate 5-semialdehyde; LysW-L-ornithine

Modules complete in this genome:
Arginine biosynthesis, ornithine => arginine (M00844)

Related pathways:
Citrate cycle (TCA cycle); Pyrimidine metabolism; Alanine, aspartate and glutamate metabolism; Arginine and proline metabolism; D-Amino acid metabolism; Nitrogen metabolism
